Propanoate degradation in Solilutibacter pythonis

Class: Organic acid metabolism. Proteins placed by automatic annotation (unreviewed entries).

Member: aconitate hydratase (EC 4.2.1.3); 2-methylisocitrate dehydratase (EC 4.2.1.99). Genes: EBB59_01395 (A0A3M2I919)
  citrate = D-threo-isocitrate [RHEA:10336]
  (2S,3R)-3-hydroxybutane-1,2,3-tricarboxylate = 2-methyl-cis-aconitate + H2O [RHEA:17941]
Member: methylisocitrate lyase (EC 4.1.3.30). Genes: prpB (EBB59_01465, A0A3M2I2K8)
  (2S,3R)-3-hydroxybutane-1,2,3-tricarboxylate = pyruvate + succinate [RHEA:16809]
